Organism: Manihot esculenta
Source: PlantRegMap
Method: promoter motif matches that lie in conserved elements or pass the FunTFBS conservation filter

Targets with a functional binding site (FunTFBS) (2):
Manes.02G064100, Manes.13G030800

Targets with a motif in a conserved element (28):
Manes.13G023500, Manes.03G158200, Manes.02G153300, Manes.14G164400, Manes.09G186000, Manes.07G118000, Manes.12G084900, Manes.16G025000, Manes.11G140700, Manes.01G242200, Manes.05G155400, Manes.08G022700, Manes.03G051000, Manes.14G023900, Manes.06G063800, Manes.05G193500, Manes.13G082100, Manes.12G026300, Manes.09G113700, Manes.05G110600, Manes.13G120700, Manes.16G041200, Manes.06G013600, Manes.03G113200, Manes.06G158800,
Manes.18G068100, Manes.11G057200, Manes.14G134500

Regulon: Manes.04G027000 targets
